A KEGG organism pathway
Organism: Aristaeella hokkaidonensis (Prokaryotes > Bacteria > Clostridia > Aristaeella)
Projected from a reference pathway through KEGG orthologs, so not all of it need apply to this organism.
Only part of this genome's gene assignments is listed here.

Genes:
* JYE49_03040: amino acid racemase [K01779; EC 5.1.1.13]

The pathway described above: Nonribosomal peptide structures - Aristaeella hokkaidonensis
KEGG pathway ahc01054
Class: Metabolism > Metabolism of terpenoids and polyketides
